One subsystem of 1611836.4 (emmamglass/ProbioticsAndWomensHealth), a genome-scale metabolic model of Staphylococcus pragensis: 4 reactions and 6 genes.
The model file names no subsystems; reactions are grouped by the subsystem or pathway that their identifiers have in BiGG, VMH, KEGG or MetaCyc, so a group may be only a fragment of its pathway.
Identifiers like abs:AZOBR_p1130155 are KEGG genes, often of other species, which seem to stand in for this genome's matching genes.

1. 4-Glutathionyl Cyclophosphamide Hydrolase, EC 2.5.1.18
   Aldophosphamide + GSH <-> 4-Glutathionyl cyclophosphamide + H2O  (cytosol)
   Genes: abs:AZOBR_p1130155 or sar:SAR0971

2. 2-phenyl-1,3-propanediol monocarbamate:NAD+ oxidoreductase, EC 1.1.1.1
   2-Phenyl-1,3-propanediol monocarbamate + NAD <-> 3-Carbamoyl-2-phenylpropionaldehyde + NADH + H+  (cytosol)
   Genes: reh:H16_B1699 or ene:ENT_01630 or slg:SLGD_02225 or thl:TEH_10190

3. 4-hydroxy-5-phenyltetrahydro-1,3-oxazin-2-one:NAD+ oxidoreductase, EC 1.1.1.1
   4-Hydroxy-5-phenyltetrahydro-1,3-oxazin-2-one + NAD -> 5-Phenyl-1,3-oxazinane-2,4-dione + NADH + H+  (cytosol)
   Genes: reh:H16_B1699 or ene:ENT_01630 or slg:SLGD_02225 or thl:TEH_10190

4. alcophosphamide:NAD+ oxidoreductase, EC 1.1.1.1
   NADH + H+ + Aldophosphamide <-> Alcophosphamide + NAD  (cytosol)
   Genes: reh:H16_B1699 or ene:ENT_01630 or slg:SLGD_02225 or thl:TEH_10190

Subsystem: Drug metabolism - cytochrome P450